Organism: Candidatus Thorarchaeota archaeon bin8, genome GCA_020355105.1 (Asgardarchaeota); 2 of 11 orthologous groups of one pathway present.

- MurF, UDP-N-acetylmuramyl pentapeptide synthase (COG0770; EC 6.3.2.10): JSW05_06145 (UCH05742.1, 809 aa)
- Rfe, UDP-N-acetylmuramyl pentapeptide phosphotransferase/UDP-N-acetylglucosamine-1-phosphate transferase (COG0472; EC 2.7.8.13): JSW05_09565 (UCH03830.1, 342 aa)
Not found in this genome: MurA (COG0766), MurB (COG0812), MurC (COG0773), MurD (COG0771), MurE (COG0769), MurG (COG0707), MurI (COG0796), DdlA (COG1181), Alr (COG0787)

Pathway or system: Mureine biosynthesis.
